A KEGG organism pathway
Organism: Thiomicrolovo immobilis (Prokaryotes > Bacteria > Campylobacterota > Thiomicrolovo)
Genes are placed on KEGG's reference pathway by orthology. The organism may not use every step.
Only part of this genome's gene assignments is listed here.

[Reactions]
* D-Fructose 1,6-bisphosphate <=> D-Glyceraldehyde 3-phosphate. D-Fructose 1,6-bisphosphate <=> Glycerone phosphate + D-Glyceraldehyde 3-phosphate (R01068, EC 4.1.2.13). Catalysed by fructose-bisphosphate aldolase, class II: fbaA (WCX72_07175).
* D-Fructose 1-phosphate <=> Glycerone phosphate + D-Glyceraldehyde (R02568, EC 4.1.2.13). Catalysed by fructose-bisphosphate aldolase, class II: fbaA.
* D-Allose 6-phosphate <=> D-Allulose 6-phosphate (R09030, EC 5.3.1.6). Catalysed by ribose 5-phosphate isomerase B: rpiB (WCX72_06110).

The pathway described above: Fructose and mannose metabolism - Thiomicrolovo immobilis
KEGG pathway timm00051
Class: Metabolism > Carbohydrate metabolism
